CDP-diacylglycerol biosynthesis in Amycolatopsis albispora

Class: Phospholipid metabolism. Proteins placed by automatic annotation (unreviewed entries).

Sub-pathway: CDP-diacylglycerol from sn-glycerol 3-phosphate
Step 3 of 3: phosphatidate cytidylyltransferase (EC 2.7.7.41). Genes: A4R43_18375 (A0A344L869)
  a 1,2-diacyl-sn-glycero-3-phosphate + CTP + H(+) = a CDP-1,2-diacyl-sn-glycerol + diphosphate [RHEA:16229]
